Organism: Zea mays
Source: MapMan bin assignment (MapMan store resource 537)

Genes assigned to this bin (1):
- LOC100383873 (uncharacterized LOC100383873)

MapMan bin: Protein homeostasis > ubiquitin-proteasome system > ubiquitin-fold protein conjugation > Cullin-based ubiquitylation complexes > SKP1-CUL1-FBX (SCF) E3 ubiquitin ligase complexes > adaptor protein exchange factor (CAND1)
Identifier: 19.2.2.8.1.5
Parent bin: Protein homeostasis > ubiquitin-proteasome system > ubiquitin-fold protein conjugation > Cullin-based ubiquitylation complexes > SKP1-CUL1-FBX (SCF) E3 ubiquitin ligase complexes
